A KEGG organism pathway
Organism: Oryx dammah (scimitar-horned oryx) (Eukaryotes > Animals > Mammals > Artiodactyla)
Projected from a reference pathway through KEGG orthologs, so not all of it need apply to this organism.

## Interactions and regulation (reference wiring, genes placed by orthology)
  Retinoate/9-cis-Retinoic acid has lost its interaction with the complex of RARB + RXRA/RXRB/RXRG.
  The complex of RASSF1 + RASSF5 has lost its interaction with STK4.
  120862141 [CDKN2A] has lost its interaction with the complex of CDK4/CDK6 + CCND1.
  The complex of CDK4/CDK6 + CCND1 phosphorylates RB1.
  KRAS activates RASSF1, PIK3CB group (PIK3CB, PIK3CA, PIK3CD, PIK3R2, PIK3R1, 120856226 [PIK3R1_2_3]) and BRAF/RAF1/ARAF.
  RASSF1 binds RASSF5.
  RASSF1 has lost its interaction with CCND1.
  PIK3CB group activates Phosphatidylinositol-3,4,5-trisphosphate.
  Phosphatidylinositol-3,4,5-trisphosphate activates AKT2/AKT1/AKT3 and PDPK1.
  PDPK1 activates AKT2/AKT1/AKT3 by phosphorylation.
  AKT2/AKT1/AKT3 inhibits BAD, CASP9 and FOXO3 by phosphorylation.
  BRAF/RAF1/ARAF activates MAP2K1/MAP2K2/120860906 [MAP2K1] by phosphorylation.
  MAP2K1/MAP2K2/120860906 [MAP2K1] activates MAPK1/MAPK3/120882996 [ERK] by phosphorylation.
  MAPK1/MAPK3/120882996 [ERK] induces expression of CCND1.
  E2F1/E2F2/E2F3 dissociates from RB1.
  EGF activates EGFR and ERBB2.
  ERBB2 activates GRB2 and PIK3CB/PIK3CA/PIK3CD.
  ERBB2 activates PLCG1/PLCG2 by phosphorylation.
  GRB2 activates SOS1/SOS2.
  SOS1/SOS2 activates HRAS/KRAS/NRAS.
  HRAS/KRAS/NRAS activates BRAF/RAF1/ARAF.
  PLCG1/PLCG2 activates Calcium cation and Diacylglycerol.
  Diacylglycerol activates PRKCA/PRKCB/PRKCG.
  PRKCA/PRKCB/PRKCG activates BRAF/RAF1/ARAF.
  Calcium cation activates PRKCA/PRKCB/PRKCG.
  PIK3CB/PIK3CA/PIK3CD activates Phosphatidylinositol-3,4,5-trisphosphate.
  EGFR activates GRB2 and PIK3CB/PIK3CA/PIK3CD.
  EGFR activates PLCG1/PLCG2 by phosphorylation.
  TGFA activates EGFR and ERBB2.
  HGF activates MET.
  MET activates GRB2 and PIK3CB/PIK3CA/PIK3CD.
  TP53 has lost its interaction with CDKN1A, GADD45A/GADD45B/GADD45G, BAX, BAK1 and DDB2.
  EML4/ALK activates PIK3CB/PIK3CA/PIK3CD and JAK3.
  EML4/ALK indirectly activates HRAS/KRAS/NRAS.
  JAK3 activates STAT3/120867072 [STAT5A]/120867075 [STAT5B] by phosphorylation.
  KIF5C group (KIF5C, KIF5A, KIF5B, 120860461 [RET], 120865390 [RET]) is linked to HRAS/KRAS/NRAS (relation type not given).

## Genes
  PIK3CB (120857849): phosphatidylinositol 4,5-bisphosphate 3-kinase catalytic subunit beta isoform [K00922; EC 2.7.1.153]
  PIK3CA (120871400): phosphatidylinositol 4,5-bisphosphate 3-kinase catalytic subunit alpha isoform [K00922; EC 2.7.1.153]
  PIK3CD (120880186): phosphatidylinositol 4,5-bisphosphate 3-kinase catalytic subunit delta isoform isoform X1 [K00922; EC 2.7.1.153]
  PLCG1 (120869330): 1-phosphatidylinositol 4,5-bisphosphate phosphodiesterase gamma-1 isoform X1 [K01116; EC 3.1.4.11]
  FHIT (120867990): bis(5'-adenosyl)-triphosphatase [K01522; EC 3.6.1.29]
  CDK4 (120857506): cyclin-dependent kinase 4 [K02089; EC 2.7.11.22]
  CDK6 (120877860): cyclin-dependent kinase 6 [K02091; EC 2.7.11.22]
  BAD (120874698): Bcl-2-antagonist of cell death [K02158]
  BAX (120872170): apoptosis regulator BAX isoform X1 [K02159]
  120856226: phosphatidylinositol 3-kinase regulatory subunit gamma [K02649]
  PIK3R2 (120864210): phosphatidylinositol 3-kinase regulatory subunit beta isoform X1 [K02649]
  PIK3R1 (120879604): phosphatidylinositol 3-kinase regulatory subunit alpha isoform X1 [K02649]
  PRKCA (120866588): protein kinase C alpha type isoform X1 [K02677; EC 2.7.11.13]
  HRAS (120874214): GTPase HRas isoform X1 [K02833]
  SOS1 (120851694): son of sevenless homolog 1 isoform X1 [K03099]
  SOS2 (120853124): son of sevenless homolog 2 [K03099]
  EGF (120862277): LOW QUALITY PROTEIN: pro-epidermal growth factor [K04357]
  EGFR (120867903): epidermal growth factor receptor [K04361; EC 2.7.10.1]
  GRB2 (120866765): growth factor receptor-bound protein 2 [K04364]
  BRAF (120877657): serine/threonine-protein kinase B-raf isoform X1 [K04365; EC 2.7.11.1]
  RAF1 (120868108): RAF proto-oncogene serine/threonine-protein kinase isoform X1 [K04366; EC 2.7.11.1]
  MAP2K1 (120852527): dual specificity mitogen-activated protein kinase kinase 1 isoform X1 [K04368; EC 2.7.12.2]
  120860906: dual specificity mitogen-activated protein kinase kinase 1 isoform X1 [K04368; EC 2.7.12.2]
  MAP2K2 (120864821): dual specificity mitogen-activated protein kinase kinase 2 isoform X1 [K04369; EC 2.7.12.2]
  MAPK1 (120871418): mitogen-activated protein kinase 1 [K04371; EC 2.7.11.24]
  MAPK3 (120876943): mitogen-activated protein kinase 3 [K04371; EC 2.7.11.24]
  120882996: mitogen-activated protein kinase 1-like [K04371; EC 2.7.11.24]
  CASP9 (120880582): caspase 9 [K04399; EC 3.4.22.62]
  GADD45A (120857017): growth arrest and DNA damage-inducible protein GADD45 alpha [K04402]
  GADD45B (120864775): growth arrest and DNA damage-inducible protein GADD45 beta [K04402]
  GADD45G (120864843): growth arrest and DNA damage-inducible protein GADD45 gamma [K04402]
  STK4 (120869551): serine\/threonine-protein kinase 4 isoform X1 [K04411]
  TP53 (120866037): cellular tumor antigen p53 isoform X1 [K04451]
  AKT2 (120872394): RAC-beta serine/threonine-protein kinase isoform X1 [K04456; EC 2.7.11.1]
  AKT1 (120875130): RAC-alpha serine/threonine-protein kinase [K04456; EC 2.7.11.1]
  AKT3 (120880303): RAC-gamma serine/threonine-protein kinase isoform X1 [K04456; EC 2.7.11.1]
  CCND1 (120874144): G1/S-specific cyclin-D1 [K04503]
  STAT3 (120867076): signal transducer and activator of transcription 3 isoform X1 [K04692]
  ERBB2 (120867212): receptor tyrosine-protein kinase erbB-2 [K05083; EC 2.7.10.1]
  MET (120878210): hepatocyte growth factor receptor isoform X1 [K05099; EC 2.7.10.1]
  ALK (120852278): ALK tyrosine kinase receptor [K05119; EC 2.7.10.1]
  120860461: proto-oncogene tyrosine-protein kinase receptor Ret [K05126; EC 2.7.10.1]
  120865390: proto-oncogene tyrosine-protein kinase receptor Ret [K05126; EC 2.7.10.1]
  HGF (120878117): hepatocyte growth factor isoform X1 [K05460]
  PLCG2 (120873247): 1-phosphatidylinositol 4,5-bisphosphate phosphodiesterase gamma-2 [K05859; EC 3.1.4.11]
  PDPK1 (120873714): 3-phosphoinositide-dependent protein kinase 1 [K06276; EC 2.7.11.1]
  RB1 (120883039): retinoblastoma-associated protein [K06618]
  E2F3 (120870281): transcription factor E2F3 [K06620]
  120862141: cyclin-dependent kinase inhibitor 2A-like isoform X1 [K06621]
  CDKN1A (120870199): cyclin-dependent kinase inhibitor 1 [K06625]
  KRAS (120858492): GTPase KRas isoform X1 [K07827]
  NRAS (120856043): GTPase NRas [K07828]
  RASSF5 (120879877): Ras association domain-containing protein 5 [K08015]
  RXRA (120852176): retinoic acid receptor RXR-alpha [K08524]
  RXRB (120869850): retinoic acid receptor RXR-beta isoform X1 [K08525]
  RXRG (120855496): retinoic acid receptor RXR-gamma isoform X1 [K08526]
  RARB (120865884): retinoic acid receptor beta [K08528]
  TGFA (120851642): protransforming growth factor alpha isoform X1 [K08774]
  ARAF (120882071): serine\/threonine-protein kinase A-Raf isoform X1 [K08845; EC 2.7.11.1]
  E2F2 (120855099): transcription factor E2F2 [K09389]
  FOXO3 (120862529): forkhead box protein O3 [K09408]
  RASSF1 (120868307): ras association domain-containing protein 1 isoform X1 [K09850]
  DDB2 (120876950): DNA damage-binding protein 2 [K10140]
  KIF5C (120854774): kinesin heavy chain [K10396; EC 5.6.1.3]
  KIF5A (120857495): kinesin heavy chain isoform X1 [K10396; EC 5.6.1.3]
  KIF5B (120869020): kinesin-1 heavy chain isoform X1 [K10396; EC 5.6.1.3]
  JAK3 (120864206): tyrosine-protein kinase JAK3 [K11218; EC 2.7.10.2]
  120867072: signal transducer and activator of transcription 5A isoform X1 [K11223]
  120867075: signal transducer and activator of transcription 5B isoform X1 [K11224]
  BAK1 (120869828): bcl-2 homologous antagonist/killer [K14021]
  EML4 (120851637): echinoderm microtubule-associated protein-like 4 isoform X1 [K15420]
  E2F1 (120868702): transcription factor E2F1 [K17454]
  PRKCB (120876193): protein kinase C beta type isoform X1 [K19662; EC 2.7.11.13]
  PRKCG (120871941): protein kinase C gamma type [K19663; EC 2.7.11.13]

The pathway described above: Non-small cell lung cancer - Oryx dammah (scimitar-horned oryx)
KEGG pathway oda05223
Class: Human Diseases > Cancer: specific types
